Propanoate degradation in Pseudoalteromonas caenipelagi

Class: Organic acid metabolism. Proteins placed by automatic annotation (unreviewed entries).

Member: aconitate hydratase (EC 4.2.1.3); 2-methylisocitrate dehydratase (EC 4.2.1.99). Genes: acnB (HG263_11240, A0A849VF13)
  citrate = D-threo-isocitrate [RHEA:10336]
  (2S,3R)-3-hydroxybutane-1,2,3-tricarboxylate = 2-methyl-cis-aconitate + H2O [RHEA:17941]
Member: methylisocitrate lyase (EC 4.1.3.30). Genes: prpB (HG263_16640, A0A849VHH9)
  (2S,3R)-3-hydroxybutane-1,2,3-tricarboxylate = pyruvate + succinate [RHEA:16809]
